One subsystem of EMBL GEMs Quasibacillus thermotolerans SGZ 8, a genome-scale metabolic model of Quasibacillus thermotolerans SGZ 8: 13 reactions and 20 genes.
The model file names no subsystems; reactions are grouped by the subsystem or pathway that their identifiers have in BiGG, VMH, KEGG or MetaCyc, so a group may be only a fragment of its pathway.

1. Aspartate kinase, EC 2.7.2.4
   L-Aspartate + ATP <=> 4-Phospho-L-aspartate + ADP  (cytosol)
   Genes: WP_039232613.1 or WP_039238567.1

2. Aspartate-semialdehyde dehydrogenase, EC 1.2.1.11
   L-Aspartate 4-semialdehyde + NADP+ + Phosphate <=> 4-Phospho-L-aspartate + H+ + NADPH  (cytosol)
   Genes: WP_039232617.1

3. Homoserine dehydrogenase (NADPH), EC 1.1.1.3
   L-Homoserine + NADP+ <=> L-Aspartate 4-semialdehyde + H+ + NADPH  (cytosol)
   Genes: WP_039237081.1 or WP_039238382.1

4. Dihydrodipicolinate synthase
   L-Aspartate 4-semialdehyde + Pyruvate => 2,3-Dihydrodipicolinate + H+ + 2 H2O  (cytosol)
   Genes: WP_039232610.1 or WP_039232859.1

5. Dihydrodipicolinate reductase (NADPH), EC 1.3.1.26
   2,3-Dihydrodipicolinate + H+ + NADPH => NADP+ + 2,3,4,5-Tetrahydrodipicolinate  (cytosol)
   Genes: WP_039237779.1

6. Tetrahydrodipicolinate succinylase, EC 2.3.1.117
   H2O + Succinyl-CoA + 2,3,4,5-Tetrahydrodipicolinate => CoA + N-Succinyl-2-L-amino-6-oxoheptanedioate  (cytosol)
   Genes: WP_039230814.1

7. Succinyldiaminopimelate transaminase, EC 2.6.1.17
   2-Oxoglutarate + N-Succinyl-LL-2,6-diaminoheptanedioate <=> L-Glutamate + N-Succinyl-2-L-amino-6-oxoheptanedioate  (cytosol)
   Genes: WP_039230285.1 or WP_083965925.1

8. Homoserine kinase, EC 2.7.1.39
   ATP + L-Homoserine => ADP + H+ + O-Phospho-L-homoserine  (cytosol)
   Genes: WP_039238377.1

9. Threonine synthase, EC 4.2.3.1
   H2O + O-Phospho-L-homoserine => Phosphate + L-Threonine  (cytosol)
   Genes: WP_039236084.1 or WP_039238379.1

10. Succinyl-diaminopimelate desuccinylase, EC 3.5.1.18
   H2O + N-Succinyl-LL-2,6-diaminoheptanedioate => LL-2,6-Diaminoheptanedioate + Succinate  (cytosol)
   Genes: WP_039232407.1 or WP_039234097.1 or WP_039235439.1

11. Diaminopimelate epimerase, EC 5.1.1.7
   LL-2,6-Diaminoheptanedioate <=> Meso-2,6-Diaminoheptanedioate  (cytosol)
   Genes: WP_039237313.1

12. Diaminopimelate decarboxylase, EC 4.1.1.20
   Meso-2,6-Diaminoheptanedioate + H+ => CO2 + L-Lysine  (cytosol)
   Genes: WP_039237719.1

13. Lysine decarboxylase, EC 4.1.1.18
   H+ + L-Lysine => 1,5-Diaminopentane + CO2  (cytosol)
   Genes: WP_039234799.1

Genes: WP_039232617.1, WP_039232613.1, WP_039238567.1, WP_039237719.1, WP_039237313.1, WP_039237779.1, WP_039232610.1, WP_039232859.1, WP_039237081.1, WP_039238382.1, WP_039238377.1, WP_039234799.1, WP_039232407.1, WP_039234097.1, WP_039235439.1, WP_039230285.1, WP_083965925.1, WP_039230814.1, WP_039236084.1, WP_039238379.1

Subsystem: Threonine and Lysine Metabolism